Exchange and demand reactions in unclassified Oscillospiraceae (metagenomic species pangenome msp_0615)
Subsystem of Gut microbiome atlas model msp_0615, a genome-scale metabolic model of unclassified Oscillospiraceae (metagenomic species pangenome msp_0615). It holds 136 reactions.

Boundary reactions, boundary, both ways: Cl-; Cu2+; Mg; Ca2+; H2O; H2; Fe2+; fe3; L-Alanine; L-Arginine; L-Asparagine; L-Aspartate; L-Cysteine; L-Glutamate; L-Glutamine; L-Histidine; L-Isoleucine; L-Leucine; L-Lysine; L-Methionine; L-Phenylalanine; L-Threonine; L-Tryptophan; L-Tyrosine; L-Valine; Glycine; L-Proline; Mn2+; Co2+; Folate; H+; Zn2+; L-Serine.

Boundary reactions, boundary, closed by default: Sulfate; NH3; Nitrite; O2; H2S; Allantoin; Amylotriose; BIOT; Cytidine; Cytosine; D-Alanine; Deoxyguanosine; Deoxyinosine; Deoxyuridine; D-Serine; GLUM; Glycerol; GSH; Guanine; Homocysteine; L-Inositol; Ornithine; PPi; XAN; 5'-Deoxyadenosine; Calomide; Cbl; Citrate; Cys-Gly; Glycolaldehyde; Maltohexaose; Methanol; N-Acetyl-D-glucosamine; PM; Putrescine; Salicin; Sorbitol; Spermidine; Taurine; Thiamin; TRHL; Ursin; Oxidized glutathione; Adenine; Nicotinamide; D-Glutamate; N-Acetyl-D-mannosamine; Siroheme; Menaquinone 7; 2-Demethylmenaquinone 8; Menaquinone 8; Ubiquinone-8; Nicotinamide ribonucleotide; 1,2-Diacyl-sn-glycerol dioctadecanoyl; L-Fucose; Arabinan; Amylose; H2O2; Sulfite; N2.

Boundary reactions, boundary, leaves the system: Biomass; Butyrate; D-Lactate; Ethanol; Formate; L-Lactate; Propionate; CO2; Acetate; Succinate; (S,S)-2,3-Butanediol; Acetaldehyde; Choline; Acetoacetate; Formaldehyde; Fumarate; indol; Isovaleric acid.

Boundary reactions, boundary, enters the system: Phosphate; D-Glucose; Adenosine; AMP; Deoxyadenosine; Deoxycytidine; D-Ribose; Heme; HYXN; Inosine; LACT; L-Arabinose; Maltose; Niacin; Pyridoxal; Riboflavin; Sucrose; Thymidine; Thyminose; Uracil; Uridine; PAN; D-Fructose; beta D-Galactose; Starch.